Organism: Draconibacterium sediminis. Proteins placed by automatic annotation (unreviewed entries).

Sub-pathway: dimethylallyl diphosphate from (2E)-4-hydroxy-3-methylbutenyl diphosphate
Step 1 of 1: 4-hydroxy-3-methylbut-2-enyl diphosphate reductase (EC 1.17.7.4). Genes: ispH (LH29_03295, A0A0D8JD69)
  dimethylallyl diphosphate + 2 oxidized [2Fe-2S]-[ferredoxin] + H2O = (2E)-4-hydroxy-3-methylbut-2-enyl diphosphate + 2 reduced [2Fe-2S]-[ferredoxin] + 2 H(+) [RHEA:24825]
  isopentenyl diphosphate + 2 oxidized [2Fe-2S]-[ferredoxin] + H2O = (2E)-4-hydroxy-3-methylbut-2-enyl diphosphate + 2 reduced [2Fe-2S]-[ferredoxin] + 2 H(+) [RHEA:24488]

Not placed at a step:
Other members. Genes: LH29_19335 (A0A0D8J709)

Pathway: dimethylallyl diphosphate biosynthesis (isoprenoid biosynthesis) in Draconibacterium sediminis.
